MapMan bin: RNA processing > pre-mRNA splicing > spliceosome-associated non-snRNP MOS4-associated complex (MAC) > core components > component PRL1/MAC2
Species: Triticum dicoccoides
Database: MapMan bin assignment (PLAZA 5.0)
Identifier: 16.2.5.1.3
Parent bin: RNA processing > pre-mRNA splicing > spliceosome-associated non-snRNP MOS4-associated complex (MAC) > core components

Genes assigned to this bin (2):
- TRIDC3BG028110
- TRIDC3AG024390
